Organism: Bos taurus

Ligands in cell-cell communication lists:
[this receptor]: listed by ConnectomeDB2025; inferred from the human pair; PMID 25171406

Receptor: LOC616427